Ptk2b
Organism: Mus musculus (translated from human by orthology)
Identifier: Q9QVP9
Protein name: Protein-tyrosine kinase 2-beta

Regulation collected from pathway and interaction resources:
1. Src (Proto-oncogene tyrosine-protein kinase Src) activates Ptk2b [Adhesome, CancerCellMap, Cui2007, ELM, HINT, HPRD, InnateDB, IntAct, Kinexus, Li2012, NetPath, PhosphoPoint, PhosphoSite, REACH, RLIMS-P, SIGNOR, SPIKE, Sparser, TCRcuration, Wang, dbPTM, iPTMnet, phosphoELM; PMID 10329689, 10521452, 10777553, 11149930, 11274221, 12345678, 14739300, 14963038, 19380485, 8849729, 9556630, 9560226, 10867021, 15070849, 15585656, 12231407, 12486027, 12526812, 15105428, 15166227, 15778498, 19919693, 22581436, 25349423, 31979355, 12967635, 15695828, 20001213, 20521079, 23587524, 26866924, 16713569, 10593973, 12495636, 23109003, 7529876, 12522270, 17192257, 17389395, 18083107, 19369195, 19534553, 20028775, 20381867]
2. Ptk2b (Protein-tyrosine kinase 2-beta) activates Ptk2b [HINT, HPRD, HPRD-phos, NetPath, PhosphoSite, SIGNOR, SPIKE, dbPTM, iPTMnet, phosphoELM; PMID 19358827, 25174335, 26866573, 9512511, 11337490, 17016520, 17192257, 17389395, 18088087, 18691976, 19651622, 20058876, 11493697, 9560226, 10085136, 10704819, 10880513, 11420674, 12514172, 12522270, 15105428, 17205062, 17684059, 8816475, 10867021, 12486027, 9091579, 9257837, 15166227, 17329398, 19207108, 20028775, 20381867, 20521079]
3. Fyn (Tyrosine-protein kinase Fyn) acts on Ptk2b [Adhesome, BioGRID, ELM, HINT, HPRD, IntAct, NetPath, NetworKIN, PhosphoPoint, SPIKE, Wang; PMID 10229084, 10867021, 9091579, 9104812, 10521452, 11149930, 8849729, 32707033, 31413325, 17570479, 16713569]
4. Grb2 (Growth factor receptor-bound protein 2) activates Ptk2b [Adhesome, Cui2007, HINT, HPRD, InnateDB, NetPath, SPIKE; PMID 10329689, 10354709, 10749687, 19380485, 8695788, 9560226, 9091579, 16713569]
5. Tgfb1i1 (Transforming growth factor beta-1-induced transcript 1 protein) activates Ptk2b [Adhesome, HINT, HPRD, Lit-BM-17, MPPI, SPIKE; PMID 11311131, 11856738, 11937718, 9422762, 9858471, 16330715, 32707033, 16713569]
6. Lyn (Tyrosine-protein kinase Lyn) activates Ptk2b [Adhesome, HPRD, InnateDB, NetworKIN, PhosphoPoint, TCRcuration, Wang; PMID 11311138, 18453587, 17570479, 10593973, 12495636, 23109003, 7529876]
7. Syk (Tyrosine-protein kinase SYK) activates Ptk2b [Adhesome, Cui2007, HPRD, Li2012, NCI-PID, PhosphoNetworks, PhosphoPoint, PhosphoSite, Wang, iPTMnet, phosphoELM; PMID 10747947, 15105428, 8816475, 9560226, 14624447, 9727056, 9988732]
8. Hck (Tyrosine-protein kinase HCK) activates Ptk2b [NetworKIN, TCRcuration, Wang; PMID 17570479, 10593973, 12495636, 23109003, 7529876]
9. Egfr (Epidermal growth factor receptor) activates Ptk2b [BEL-Large-Corpus, Cui2007, HPRD, InnateDB, PhosphoPoint, REACH, SPIKE, Wang; PMID 10777553, 14963038, 29920512, 16713569]
10. Fgr (Tyrosine-protein kinase Fgr) activates Ptk2b [KEGG, TCRcuration, Wang; PMID 10593973, 12495636, 23109003, 7529876]
11. Erbb2 (Receptor tyrosine-protein kinase erbB-2) acts on Ptk2b [HPRD, Lit-BM-17, PhosphoPoint, SPIKE; PMID 10713673, 25241761, 16713569]
12. Itgb1 (Integrin beta-1) activates Ptk2b [Adhesome, CA1, Cui2007, Wang; PMID 15695828, 9022036, 9366396]
13. Jak3 activates Ptk2b [HPRD, NetPath, PhosphoPoint, SPIKE, SignaLink3, Wang; PMID 9512511, 21071413, 23331499]
14. Ptpn12 (Tyrosine-protein phosphatase non-receptor type 12) inhibits Ptk2b [Adhesome, DEPOD, HPRD, HPRD-phos, SIGNOR, Wang; PMID 11337490, 12231407, 15588985]
15. Dlg4 (MAGUK scaffold protein DLG4) acts on Ptk2b [HPRD, REACH; PMID 12576483, 20071509]
16. Lck (Proto-oncogene tyrosine-protein kinase LCK) acts on Ptk2b [HPRD, NetPath, PhosphoPoint, SPIKE; PMID 9091579, 9257837]
17. Map3k4 (Mitogen-activated protein kinase kinase kinase 4) acts on Ptk2b [HPRD, PhosphoPoint, SPIKE; PMID 15881658, 15601262]
18. Pik3ca (Phosphatidylinositol 4,5-bisphosphate 3-kinase catalytic subunit alpha isoform) activates Ptk2b [Adhesome, Cui2007, REACH, Wang; PMID 11472358, 20308428]
19. Ptk2 (Focal adhesion kinase 1) activates Ptk2b [Adhesome, Cui2007, HPRD, PhosphoPoint, RLIMS-P, Wang; PMID 16760434, 26866924]
20. Ptpn6 (Tyrosine-protein phosphatase non-receptor type 6) inhibits Ptk2b [Adhesome, HPRD, SIGNOR, Wang; PMID 10521452, 10747947]
21. A0A0R4J0A4 acts on Ptk2b [HPRD, PhosphoPoint; PMID 11751905]
22. Asap1 (Arf-GAP with SH3 domain, ANK repeat and PH domain-containing protein 1) activates Ptk2b [Adhesome, HPRD; PMID 12771146]
23. Asap2 activates Ptk2b [Adhesome, HPRD; PMID 10022920]
24. Edn1 (Endothelin-1) activates Ptk2b [Sparser, Wang; PMID 12773307]
25. Erbb3 (Receptor tyrosine-protein kinase erbB-3) acts on Ptk2b [HPRD, PhosphoPoint; PMID 15499613]
26. Fgfr2 acts on Ptk2b [HPRD, PhosphoPoint; PMID 15105428]
27. Fgfr3 acts on Ptk2b [HPRD, PhosphoPoint, Wang; PMID 15105428]
28. Gna13 (Guanine nucleotide-binding protein subunit alpha-13) activates Ptk2b [CA1, Cui2007, HPRD, Wang; PMID 10821841]
29. Hgf (Hepatocyte growth factor) acts on Ptk2b [REACH, Wang; PMID 29920512]
30. Il7r (Interleukin-7 receptor subunit alpha) activates Ptk2b [HPRD, NetPath, SPIKE, Wang; PMID 10702271]
31. Itgb2 activates Ptk2b [Adhesome, HPRD, Wang; PMID 10961871]
32. Itgb3 (Integrin beta-3) activates Ptk2b [Adhesome, HPRD, Wang; PMID 11683411]
33. Jak1 activates Ptk2b [HPRD, NetPath, PhosphoPoint, SPIKE, Wang; PMID 10702271]
34. Jak2 (Tyrosine-protein kinase JAK2) acts on Ptk2b [HPRD, PhosphoPoint; PMID 11818507]
35. Lpar1 (Lysophosphatidic acid receptor 1) activates Ptk2b [NCI-PID, Wang; PMID 16452634]
36. Lpar2 (Lysophosphatidic acid receptor 2) activates Ptk2b [NCI-PID, Wang; PMID 16199135]
37. Matk acts on Ptk2b [HPRD, PhosphoPoint, Wang; PMID 12063569]
38. Met acts on Ptk2b [Cui2007, REACH, Wang; PMID 29920512]
39. Myc (Myc proto-oncogene protein) inhibits Ptk2b [SPIKE; PMID 17093053]
40. Pdpk1 (3-phosphoinositide-dependent protein kinase 1) acts on Ptk2b [Adhesome, HPRD, PhosphoPoint, Wang; PMID 14585963]
41. Prkaca (cAMP-dependent protein kinase catalytic subunit alpha) acts on Ptk2b [PhosphoSite; PMID 22802128]
42. Prkcd (Protein kinase C delta type) activates Ptk2b [HPRD, PhosphoPoint, Wang; PMID 11352632]
43. Ptpn11 (Tyrosine-protein phosphatase non-receptor type 11) inhibits Ptk2b [Adhesome, DEPOD, HPRD, HPRD-phos, Lit-BM-17, NetPath, PhosphoSite, SIGNOR, SPIKE, Wang, iPTMnet; PMID 10880513]
44. Rac2 activates Ptk2b [Adhesome; PMID 10592173]
45. Rb1cc1 (RB1-inducible coiled-coil protein 1) inhibits Ptk2b [ARN, HPRD, Lit-BM-17; PMID 10769033]
46. Sh3kbp1 (SH3 domain-containing kinase-binding protein 1) activates Ptk2b [Adhesome; PMID 12771190]
47. Zap70 (Tyrosine-protein kinase ZAP-70) acts on Ptk2b [HPRD, NetPath, PhosphoPoint, SPIKE; PMID 10867021]
48. Signalling regulators without a cited paper, each activates Ptk2b: Calca, Camk2b, Cdk16, Csk, Gnai1, Gnb1, Gngt1, Il2rg, Itga4, Itgal, Itgav, Kdr, Prkce, Prkch, Prkcq, Rap1b, Vcam1, Vtn, Vwf [Wang]; Gna12, Ncoa2, Uri1 [KEGG]; Lamtor5, Mapk9, Pik3cg [Cui2007, Wang]; Limk2 [PhosphoNetworks, Wang]; Prkca, Prkcb, Prkcg [KEGG-MEDICUS, Wang]
49. Ar (Androgen receptor) regulates transcription of Ptk2b [HTRIdb, JASPAR, ReMap, DoRothEA confidence C; PMID 20610535]
50. Foxp3 (Forkhead box protein P3) regulates transcription of Ptk2b [HTRIdb; PMID 20554955]
51. Tal1 (T-cell acute lymphocytic leukemia protein 1 homolog) induces transcription of Ptk2b [HTRI, HTRIdb, ReMap, DoRothEA confidence B; PMID 20028976]
52. Phosphorylation at Ser375 by Ptk2b [HPRD, KEA, PhosphoSite, phosphoELM; PMID 17192257, 18088087, 18691976, 19651622, 20058876]
53. Dephosphorylation at Tyr402 by Ptpn12 [HPRD, SIGNOR; PMID 11337490, 12231407]; Ptpn6 [SIGNOR; PMID 10521452]
54. Phosphorylation at Tyr402 by Ptk2b [HPRD, KEA, PhosphoSite, REACH, RLIMS-P, SIGNOR, phosphoELM; PMID 11420674, 12514172, 15105428, 17205062, 17684059, 8816475, 9560226, 10851022, 11149930, 11602570, 12231407, 15970382, 16414994, 18391070, 18507841, 19680266, 20071509, 20156366, 20180987, 20507587, 21429240, 21859844, 23922106, 23936270, 24718602, 25090023, 25415317, 26084289, 26202465, 26866924, 27086609, 29438996, 9242628]; Syk [HPRD, KEA, Li2012, NCI-PID, PhosphoSite, phosphoELM; PMID 15105428, 8816475, 9560226, 14624447, 9727056, 9988732]; Src [HPRD, KEA, Li2012, PhosphoSite, REACH, RLIMS-P, SIGNOR, Sparser, phosphoELM; PMID 15585656, 15695828, 23587524, 26866924]; Ptpn6 [SIGNOR; PMID 10521452]; Ptpn12 [SIGNOR; PMID 11337490]
55. Dephosphorylation at Tyr579 by Ptpn12 [HPRD, SIGNOR; PMID 11337490]
56. Phosphorylation at Tyr579 by Src [KEA, REACH, RLIMS-P, Sparser, dbPTM; PMID 15070849, 20001213, 26866924, 12522270, 17192257, 18083107, 19369195, 19534553]; Ptk2b [HPRD, KEA, PhosphoSite, phosphoELM; PMID 11337490, 17016520, 10085136, 10704819, 12522270]; Ptpn12 [SIGNOR; PMID 11337490]
57. Dephosphorylation at Tyr580 by Ptpn12 [HPRD, SIGNOR; PMID 11337490]
58. Phosphorylation at Tyr580 by Src [PhosphoSite, REACH, RLIMS-P, dbPTM; PMID 20001213, 26866924, 12522270, 17389395, 18083107, 19369195, 19534553, 20028775, 20381867]; Ptk2b [HPRD, KEA, PhosphoSite, RLIMS-P, phosphoELM; PMID 11337490, 17016520, 17389395, 10085136, 10704819, 12522270, 16574377]; Ptpn12 [SIGNOR; PMID 11337490]
59. Phosphorylation at Ser778 by Ptk2b [HPRD, KEA, PhosphoSite; PMID 17192257]; Prkaca [PhosphoSite]
60. Phosphorylation at Tyr881 by Ptk2b [HPRD, KEA, PhosphoSite, phosphoELM; PMID 10880513, 9560226]; Src [PhosphoSite, REACH, RLIMS-P, Sparser, dbPTM; PMID 12967635, 20521079]
61. Dephosphorylation at Tyr906 by Ptpn11 [HPRD, SIGNOR; PMID 10880513]
62. Phosphorylation at Tyr906 by Ptpn11 [HPRD, KEA, PhosphoSite; PMID 10880513]
63. Binding partners, no direction known: Abi1 [Adhesome, Wang; PMID 12771190]; Abl1 [Adhesome, Wang; PMID 14654952]; Arhgap26 [Adhesome, Wang; PMID 9494093, 9645946]; Gab1 [Cui2007, Wang]; Itga1 [Cui2007, Wang]; Nop2 [Cui2007, Wang]; Rhou [Adhesome, Lit-BM-17, SPIKE; PMID 18086875]; Skap2 [BioGRID, Lit-BM-17; PMID 12893833]; Socs3 [BioGRID, Lit-BM-17; PMID 18507841, 9344848]